# Cell wall organisation > pectin > modification and degradation

Organism: Petunia axillaris
Source: MapMan bin assignment (PLAZA 5.0)

Cell wall organisation > pectin > modification and degradation > polygalacturonase activities (7):
Peaxi162Scf01287g00111, Peaxi162Scf00515g00134, Peaxi162Scf00338g00230, Peaxi162Scf00199g01019, Peaxi162Scf00017g00288, Peaxi162Scf00493g00319, Peaxi162Scf00199g00105

Cell wall organisation > pectin > modification and degradation > pectate lyase (25):
Peaxi162Scf00294g00122, Peaxi162Scf00209g00330, Peaxi162Scf00059g00068, Peaxi162Scf00009g00336, Peaxi162Scf00089g01019, Peaxi162Scf00026g02510, Peaxi162Scf00451g00932, Peaxi162Scf00129g00535, Peaxi162Scf00128g00642, Peaxi162Scf00178g01015, Peaxi162Scf00420g00140, Peaxi162Scf01629g00003, Peaxi162Scf00253g00324, Peaxi162Scf00763g00434, Peaxi162Scf00451g00933, Peaxi162Scf00059g00069, Peaxi162Scf00451g00934, Peaxi162Scf00013g00034, Peaxi162Scf00145g00220, Peaxi162Scf00178g00097, Peaxi162Scf00517g00422, Peaxi162Scf00047g01322, Peaxi162Scf00052g01011, Peaxi162Scf00177g00023, Peaxi162Scf00176g01639

Cell wall organisation > pectin > modification and degradation > pectin lyase (2):
Peaxi162Scf00111g00121, Peaxi162Scf00184g00079

Cell wall organisation > pectin > modification and degradation > pectin acetylesterase (29):
Peaxi162Scf00038g00011, Peaxi162Scf00038g00223, Peaxi162Scf00045g01119, Peaxi162Scf00045g01120, Peaxi162Scf00045g01123, Peaxi162Scf00045g01233, Peaxi162Scf00045g01238, Peaxi162Scf00071g00212, Peaxi162Scf00086g01015, Peaxi162Scf00118g00042, Peaxi162Scf00157g00117, Peaxi162Scf00194g00220, Peaxi162Scf00206g00125, Peaxi162Scf00206g01114, Peaxi162Scf00206g01623, Peaxi162Scf00325g00025, Peaxi162Scf00330g00310, Peaxi162Scf00330g01221, Peaxi162Scf00368g00614, Peaxi162Scf00399g00016, Peaxi162Scf00444g00618, Peaxi162Scf00455g00811, Peaxi162Scf00483g00001, Peaxi162Scf00548g00321, Peaxi162Scf00606g00025,
Peaxi162Scf00883g01012, Peaxi162Scf00883g01113, Peaxi162Scf00943g00015, Peaxi162Scf01494g00010

Identifier: 21.3.5
Parent bin: Cell wall organisation > pectin
Child terms with annotated genes: Cell wall organisation > pectin > modification and degradation > polygalacturonase activities (7); Cell wall organisation > pectin > modification and degradation > pectate lyase (25); Cell wall organisation > pectin > modification and degradation > pectin lyase (2); Cell wall organisation > pectin > modification and degradation > pectin acetylesterase (29)
